Organism: Amborella trichopoda
Source: MapMan bin assignment (PLAZA 5.0)

Genes assigned to this bin (2):
- ATR0618G291
- ATR0626G100

MapMan bin: RNA biosynthesis > transcriptional regulation > transcription factor (HUA2)
Identifier: 15.5.47
Parent bin: RNA biosynthesis > transcriptional regulation
